Target: Dmtn
Organism: Rattus norvegicus (translated from human by orthology)
Identifier: A0A8I5ZXT2

Regulation collected from pathway and interaction resources:
- Prkaca acts on Dmtn [HPRD, PhosphoPoint, PhosphoSite, iPTMnet, phosphoELM; PMID 7615546, 14660664, 16472756]
- Mapk1 acts on Dmtn [NetworKIN, PhosphoSite; PMID 17570479, 22147898]
- Signalling regulators without a cited paper, each acts on Dmtn: Prkx [HPRD, PhosphoSite, phosphoELM]
- Binding partners, no direction known: A0A8I5ZR44 [HPRD, SPIKE; PMID 16169070]; Dync1li2 [HPRD, SPIKE; PMID 16169070]; Procr [HPRD, SPIKE; PMID 16169070]; Ptov1 [HPRD, SPIKE; PMID 16169070]; Snrpd2l [HPRD, SPIKE; PMID 16169070]